Amino sugar and nucleotide sugar metabolism - Flavobacterium crocinum
KEGG pathway fcr00520
Organism: Flavobacterium crocinum (Prokaryotes > Bacteria > Bacteroidota > Flavobacterium)
Genes are placed on KEGG's reference pathway by orthology. The organism may not use every step.
Class: Metabolism > Glycan biosynthesis and metabolism

## GDP-Man biosynthesis, Fru-6P => GDP-Man (module M01000, complete in this genome)
Step 1: D-Fructose 6-phosphate <=> D-Mannose 6-phosphate. D-Mannose 6-phosphate <=> D-Fructose 6-phosphate (R00772, EC 5.3.1.8). Catalysed by mannose-6-phosphate isomerase: HYN56_01380.
Step 2: D-Mannose 6-phosphate <=> D-Mannose 1-phosphate (R01818, EC 5.4.2.8). Catalysed by phosphomannomutase: glmM (HYN56_21675).
Step 3: D-Mannose 1-phosphate <=> GDP-mannose. GTP + D-Mannose 1-phosphate <=> Diphosphate + GDP-mannose (R00885, EC 2.7.7.13). Catalysed by mannose-1-phosphate guanylyltransferase: HYN56_01845, HYN56_22360.

## UDP-Gal biosynthesis, Gal => UDP-Gal (module M00554, complete in this genome)
Step 1: alpha-D-Galactose => alpha-D-Galactose 1-phosphate. ATP + alpha-D-Galactose <=> ADP + alpha-D-Galactose 1-phosphate (R01092, EC 2.7.1.6). Catalysed by galactokinase: galK (HYN56_05710), HYN56_13005.
Step 2: alpha-D-Galactose 1-phosphate <=> UDP-alpha-D-galactose. UDP-glucose + alpha-D-Galactose 1-phosphate <=> D-Glucose 1-phosphate + UDP-alpha-D-galactose (R00955, EC 2.7.7.12). Catalysed by UDPglucose--hexose-1-phosphate uridylyltransferase: HYN56_05705.

## UDP-MurNAc biosynthesis, Fru-6P => UDP-MurNAc (module M00995, partly present)
Step 1: D-Fructose 6-phosphate => D-Glucosamine 6-phosphate. L-Glutamine + D-Fructose 6-phosphate <=> L-Glutamate + D-Glucosamine 6-phosphate (R00768, EC 2.6.1.16). Catalysed by glutamine---fructose-6-phosphate transaminase (isomerizing): glmS (HYN56_04080).
Step 2: D-Glucosamine 6-phosphate <=> alpha-D-Glucosamine 1-phosphate. Reaction R02060. No gene is listed for this step.
Step 3: alpha-D-Glucosamine 1-phosphate => N-Acetyl-alpha-D-glucosamine 1-phosphate. Reaction R05332. No gene is listed for this step.
Step 4: N-Acetyl-alpha-D-glucosamine 1-phosphate => UDP-N-acetyl-alpha-D-glucosamine. Reaction R00416. No gene is listed for this step.
Step 5: UDP-N-acetyl-alpha-D-glucosamine => UDP-N-acetyl-3-(1-carboxyvinyl)-D-glucosamine. Phosphoenolpyruvate + UDP-N-acetyl-alpha-D-glucosamine <=> UDP-N-acetyl-3-(1-carboxyvinyl)-D-glucosamine + Orthophosphate (R00660, EC 2.5.1.7). Catalysed by UDP-N-acetylglucosamine 1-carboxyvinyltransferase: murA (HYN56_00690).
Step 6: UDP-N-acetyl-3-(1-carboxyvinyl)-D-glucosamine => UDP-N-acetylmuramate. UDP-N-acetylmuramate + NAD+ <=> UDP-N-acetyl-3-(1-carboxyvinyl)-D-glucosamine + NADH + H+ (R03191, EC 1.3.1.98). Catalysed by UDP-N-acetylmuramate dehydrogenase: HYN56_01110. Alternatively: UDP-N-acetylmuramate + NADP+ <=> UDP-N-acetyl-3-(1-carboxyvinyl)-D-glucosamine + NADPH + H+ (R03192, EC 1.3.1.98). Catalysed by UDP-N-acetylmuramate dehydrogenase: HYN56_01110.

## UDP-Xyl/L-Ara biosynthesis, UDP-Glc => UDP-Xyl => UDP-L-Ala (module M00997, partly present)
Step 1: UDP-glucose => UDP-glucuronate. UDP-glucose + H2O + 2 NAD+ <=> UDP-glucuronate + 2 NADH + 2 H+ (R00286, EC 1.1.1.22). Catalysed by UDPglucose 6-dehydrogenase: HYN56_01860, HYN56_22345.
Step 2: UDP-glucuronate => UDP-D-xylose. UDP-glucuronate <=> UDP-D-xylose + CO2 (R01384, EC 4.1.1.35). Catalysed by UDP-glucuronate decarboxylase: HYN56_22275.
Step 3: UDP-D-xylose <=> UDP-L-arabinose. Reaction R01473. No gene is listed for this step.

## Further reactions
1,6-Anhydro-N-acetyl-beta-muramate => N-Acetylmuramic acid 6-phosphate. ATP + 1,6-Anhydro-N-acetyl-beta-muramate + H2O <=> ADP + N-Acetylmuramic acid 6-phosphate (R12755, EC 2.7.1.170). Catalysed by anhydro-N-acetylmuramic acid kinase: HYN56_11710.
alpha-D-Glucose 6-phosphate <=> D-Glucose 1-phosphate. D-Glucose 1-phosphate <=> alpha-D-Glucose 6-phosphate (R00959, EC 5.4.2.2). Catalysed by phosphoglucomutase: HYN56_00600.
UDP-glucose <=> UDP-alpha-D-galactose (R00291, EC 5.1.3.2). Catalysed by UDP-glucose 4-epimerase: HYN56_01755, galE (HYN56_09100).
D-Glucosamine 6-phosphate => D-Fructose 6-phosphate. D-Glucosamine 6-phosphate + H2O <=> D-Fructose 6-phosphate + Ammonia (R00765, EC 3.5.99.6). Catalysed by glucosamine-6-phosphate deaminase: nagB (HYN56_13020), nagB (HYN56_20175), nagB (HYN56_21955).
UDP-N-acetyl-alpha-D-glucosamine <=> UDP-N-acetyl-D-galactosamine (R00418, EC 5.1.3.7). Catalysed by UDP-N-acetylglucosamine/UDP-N-acetyl-alpha-D-glucosaminouronate 4-epimerase: HYN56_01865.
Chitin => N-Acetyl-D-glucosamine. Chitin + H2O <=> N-Acetyl-D-glucosamine + Chitin (R01206, EC 3.2.1.14). Catalysed by chitinase: HYN56_23335.
N-Acetyl-D-glucosamine 6-phosphate => D-Glucosamine 6-phosphate. N-Acetyl-D-glucosamine 6-phosphate + H2O <=> D-Glucosamine 6-phosphate + Acetate (R02059, EC 3.5.1.25). Catalysed by N-acetylglucosamine-6-phosphate deacetylase: nagA (HYN56_23640).
Chitin => Chitobiose. Chitin + H2O <=> Chitobiose + Chitin (R02334, EC 3.2.1.14). Catalysed by chitinase: HYN56_23335.
Chitobiose => N-Acetyl-D-glucosamine. Chitobiose + H2O <=> 2 N-Acetyl-D-glucosamine (R00022, EC 3.2.1.52). Catalysed by beta-N-acetylhexosaminidase: HYN56_11680; hexosaminidase: HYN56_03295, HYN56_20130, HYN56_21950.
N-Acetylmuramic acid 6-phosphate <=> N-Acetyl-D-glucosamine 6-phosphate. (R)-Lactate + N-Acetyl-D-glucosamine 6-phosphate <=> N-Acetylmuramic acid 6-phosphate + H2O (R08555, EC 4.2.1.126). Catalysed by N-acetylmuramic acid 6-phosphate etherase: murQ (HYN56_11725), murQ (HYN56_13645).
alpha-D-Glucose 6-phosphate <=> beta-D-Fructose 6-phosphate (R02740, EC 5.3.1.9). Catalysed by glucose-6-phosphate isomerase: HYN56_03665.
alpha-D-Glucose 6-phosphate <=> D-Fructose 6-phosphate (R13199, EC 5.3.1.9). Catalysed by glucose-6-phosphate isomerase: HYN56_03665.
D-Glucose 1-phosphate <=> ADP-glucose. ATP + D-Glucose 1-phosphate <=> Diphosphate + ADP-glucose (R00948, EC 2.7.7.27). Catalysed by glucose-1-phosphate adenylyltransferase: HYN56_18575.
D-Glucose 1-phosphate <=> CDP-glucose. CTP + D-Glucose 1-phosphate <=> Diphosphate + CDP-glucose (R00956, EC 2.7.7.33). Catalysed by glucose-1-phosphate cytidylyltransferase: rfbF (HYN56_01825).
D-Glucose 1-phosphate => dTDP-glucose. dTTP + D-Glucose 1-phosphate <=> Diphosphate + dTDP-glucose (R02328, EC 2.7.7.24). Catalysed by glucose-1-phosphate thymidylyltransferase: rfbA (HYN56_01715), HYN56_05425, HYN56_13010.
1,4-beta-D-Xylan => D-Xylose. D-Xylose + 1,4-beta-D-Xylan <=> 1,4-beta-D-Xylan + H2O (R01433, EC 3.2.1.37). Catalysed by xylan 1,4-beta-xylosidase: HYN56_03860, HYN56_10820, HYN56_15525.
Arabinan => L-Arabinose. Arabinan + H2O <=> Arabinan + L-Arabinose (R01762, EC 3.2.1.55). Catalysed by alpha-L-arabinofuranosidase: HYN56_05735, HYN56_21525.
D-Fructose => D-Fructose 6-phosphate. ATP + D-Fructose <=> ADP + D-Fructose 6-phosphate (R00760, EC 2.7.1.4). Catalysed by fructokinase: HYN56_16995, HYN56_19035.

## Modules complete in this genome
UDP-Gal biosynthesis, Gal => UDP-Gal (M00554)
GDP-Man biosynthesis, Fru-6P => GDP-Man (M01000)
